A KEGG organism pathway
Organism: Caballeronia insecticola (Prokaryotes > Bacteria > Betaproteobacteria > Caballeronia)
The steps and any description are KEGG's general ones. This genome's genes are matched to them by orthology.

Interactions and regulation (reference wiring, genes placed by orthology):
acrA group (acrA, BRPE64_ACDS05100 [acrA], BRPE64_ACDS05140 [acrA], BRPE64_ACDS14750 [acrA], BRPE64_BCDS05380 [acrA], BRPE64_DCDS09060 [acrA]) binds BRPE64_ACDS05110 [acrB] group (BRPE64_ACDS05110 [acrB], BRPE64_ACDS05150 [acrB], BRPE64_ACDS14760 [acrB], BRPE64_BCDS05390 [acrB], BRPE64_DCDS09050 [acrB], BRPE64_DCDS09820 [acrB]).
The complex of acrA group + BRPE64_ACDS05110 [acrB] group binds tolC.
lpxA activates KDO2-lipid A.

Genes:
BRPE64_ACDS13210: glycosyl transferase family 2 [K10012; EC 2.4.2.53]
BRPE64_ACDS13180: polysaccharide deacetylase [K13014; EC 3.5.1.-]
BRPE64_ACDS22630: N-acetylmuramoyl-L-alanine amidase [K01448; EC 3.5.1.28]
BRPE64_ACDS05040: protease Do [K04771; EC 3.4.21.107]
BRPE64_ACDS19710: protease Do [K04771; EC 3.4.21.107]
dsbA (BRPE64_ACDS01380): thiol disulfide interchange protein DsbA [K03673; EC 1.8.4.15]
ppiA (BRPE64_ACDS17880): peptidyl-prolyl cis-trans isomerase [K03767; EC 5.2.1.8]
BRPE64_ACDS05100: membrane fusion protein RND efflux pump [K03585]
BRPE64_ACDS05140: membrane fusion protein RND efflux pump [K03585]
BRPE64_ACDS14750: RND efflux pump membrane fusion protein CzcB subfamily [K03585]
BRPE64_BCDS05380: efflux transporter RND family MFP subunit [K03585]
BRPE64_DCDS09060: efflux transporter RND family MFP subunit [K03585]
acrA (BRPE64_DCDS09810): efflux transporter RND family MFP subunit [K03585]
BRPE64_ACDS05110: transporter hydrophobe/amphiphile efflux-1 (HAE1) family [K18138]
BRPE64_ACDS05150: transporter hydrophobe/amphiphile efflux-1 (HAE1) family [K18138]
BRPE64_ACDS14760: acriflavin resistance protein [K18138]
BRPE64_BCDS05390: cation/multidrug efflux pump AcrB/AcrD/AcrF family RND superfamily [K18138]
BRPE64_DCDS09050: acriflavin resistance protein [K18138]
BRPE64_DCDS09820: transporter hydrophobe/amphiphile efflux-1 (HAE1) family [K18138]
tolC (BRPE64_BCDS04990): type I secretion outer membrane protein TolC family [K12340]
lpxA (BRPE64_ACDS12010): acyl-[acyl-carrier-protein]--UDP-N-acetylglucosamine O-acyltransferase [K00677; EC 2.3.1.129]
BRPE64_BCDS06790: putative uncharacterized protein [K14205; EC 2.3.2.3]

The pathway described above: Cationic antimicrobial peptide (CAMP) resistance - Caballeronia insecticola
KEGG pathway buo01503
Class: Human Diseases > Drug resistance: antimicrobial

Cationic antimicrobial peptides (CAMPs) play an important role in host defense against microbial infection and are key components of the innate immune response. These are found among all classes of life ranging from prokaryotes to humans. In addition to the natural peptides, thousands of synthetic variants have been produced. CAMPs weaken the integrity of the bacterial inner and outer membranes and subsequently kill bacterial cells. On the other hand, bacteria have developed a number of mechanisms against CAMPs. These resistance mechanisms include decreased affinity to CAMPs by substitution of anionic cell surface constituents with cationic molecules; biosynthesis and crosslinking of cell envelope components; external trapping mechanisms that bind or neutralize the CAMPs by direct secretion of proteins, or the release of CAMPs binding molecules from the host cell surface; membrane efflux pumps; and production of peptidases.
